# RNA biosynthesis > RNA polymerase II-dependent transcription > transcription initiation > TFIIh basal transcription factor complex > core module > component TFB5

Organism: Solanum lycopersicum
Source: MapMan bin assignment (MapMan store resource 539)

Genes assigned to this bin (1):
- Solyc08g079610

Identifier: 15.3.3.5.1.7
Parent bin: RNA biosynthesis > RNA polymerase II-dependent transcription > transcription initiation > TFIIh basal transcription factor complex > core module
